Pathway: Chloroalkane and chloroalkene degradation - Methanosarcina vacuolata
KEGG pathway mvc00625
Organism: Methanosarcina vacuolata (Prokaryotes > Archaea > Methanobacteriota > Methanosarcina)
Derived from the reference map by orthology, which does not show that the pathway is active here.
Class: Metabolism > Xenobiotics biodegradation and metabolism

## Reactions
trans-3-Chloro-2-propene-1-ol => trans-3-Chloroallyl aldehyde. trans-3-Chloro-2-propene-1-ol + NAD+ <=> trans-3-Chloroallyl aldehyde + NADH + H+ (R05233, EC 1.1.1.1). Catalysed by alcohol dehydrogenase: MSVAZ_1756.
cis-3-Chloro-2-propene-1-ol => cis-3-Chloroallyl aldehyde. cis-3-Chloro-2-propene-1-ol + NAD+ <=> cis-3-Chloroallyl aldehyde + NADH + H+ (R05234, EC 1.1.1.1). Catalysed by alcohol dehydrogenase: MSVAZ_1756.
Acetylene => Ethylene. Acetylene + Reduced ferredoxin + 2 H+ + ATP + H2O <=> Ethylene + Oxidized ferredoxin + ADP + Orthophosphate (R05496, EC 1.18.6.1). Catalysed by nitrogenase molybdenum-iron protein alpha chain: MSVAZ_0955, MSVAZ_1423; nitrogenase iron protein NifH: MSVAZ_0958, MSVAZ_1430; nitrogenase molybdenum-iron protein beta chain: MSVAZ_0954, MSVAZ_1422.
